MapMan bin: Cellular respiration > oxidative phosphorylation > NADH dehydrogenase complex
Species: Oropetium thomaeum
Database: MapMan bin assignment (PLAZA 5.0)
Identifier: 2.4.1
Parent bin: Cellular respiration > oxidative phosphorylation
Child terms with annotated genes: Cellular respiration > oxidative phosphorylation > NADH dehydrogenase complex > module N (electron input) (3); Cellular respiration > oxidative phosphorylation > NADH dehydrogenase complex > module Q (electron output) (4); Cellular respiration > oxidative phosphorylation > NADH dehydrogenase complex > module P (proton translocation) (11); Cellular respiration > oxidative phosphorylation > NADH dehydrogenase complex > non-core modules (33); Cellular respiration > oxidative phosphorylation > NADH dehydrogenase complex > assembly (1)

Cellular respiration > oxidative phosphorylation > NADH dehydrogenase complex > module N (electron input) (3):
Ot_Chr7_g10367 Ot_Chr4_g08001 Ot_Chr5_g03486

Cellular respiration > oxidative phosphorylation > NADH dehydrogenase complex > module Q (electron output) (4):
Ot_Un164_gn40397, Ot_Chr4_g07724, Ot_Un165_gn40452, Ot_Chr3_g26341

Cellular respiration > oxidative phosphorylation > NADH dehydrogenase complex > module P (proton translocation) (11):
Ot_Un160_gn40287, Ot_Un166_gn40514, Ot_Un164_gn40412, Ot_Un160_gn40298, Ot_Un162_gn40334, Ot_Un166_gn40508, Ot_Un12_gn40073, Ot_Un6_gn41091, Ot_Un164_gn40422, Ot_Un163_gn40349, Ot_Un5_gn41052

Cellular respiration > oxidative phosphorylation > NADH dehydrogenase complex > non-core modules (33):
Ot_Chr9_g23178, Ot_Chr5_g03352, Ot_Chr1_gn32017, Ot_Un45_gn40955, Ot_Chr1_g20147, Ot_Chr4_g08167, Ot_Chr3_g17989, Ot_Chr9_g02259, Ot_Chr2_gn32152, Ot_Chr7_gn38004, Ot_Chr2_g06332, Ot_Chr4_g00350, Ot_Chr7_g13393, Ot_Chr4_g01131, Ot_Chr3_g12519, Ot_Chr3_g26359, Ot_Chr1_g04645, Ot_Chr7_g10380, Ot_Chr9_g14502, Ot_Chr2_g05518, Ot_Chr7_g27036, Ot_Un1_g16421, Ot_Chr9_g20253, Ot_Chr3_g22337, Ot_Chr4_g01024,
Ot_Chr4_gn35775, Ot_Chr1_g22059, Ot_Chr6_gn37290, Ot_Chr3_g12606, Ot_Chr1_g11260, Ot_Chr1_gn30964, Ot_Un1_g16372, Ot_Chr5_g04027

Cellular respiration > oxidative phosphorylation > NADH dehydrogenase complex > assembly (1):
Ot_Chr4_g22674
